MapMan bin: Amino acid metabolism > biosynthesis > aspartate family > aspartate-derived amino acids > isoleucine > ketol-acid reductoisomerase
Species: Solanum tuberosum
Database: MapMan bin assignment (PLAZA 5.0)
Identifier: 4.1.2.2.8.4
Parent bin: Amino acid metabolism > biosynthesis > aspartate family > aspartate-derived amino acids > isoleucine

Genes assigned to this bin (2):
- LOC102601054 (ketol-acid reductoisomerase, chloroplastic-like)
- LOC102595769 (ketol-acid reductoisomerase, chloroplastic)
